One subsystem of 16bestgem Ectocarpus crouaniorum 2c MALE, a genome-scale metabolic model of Ectocarpus crouaniorum: 4 reactions and 16 genes.

- (S)-malate <-> fumarate + H2O in the cytosol. (S)-Malate hydro-lyase, encoded by (E_crouaniorum_2c_M_contig13_2458_1) or (E_crouaniorum_2c_M_contig32_9901_1) or (E_crouaniorum_2c_M_contig34_10441_1) or (E_crouaniorum_2c_M_contig39_11417_1).
- an electron-transfer quinone + succinate <-> an electron-transfer quinol + fumarate in the cytosol. succinate dehydrogenase (ubiquinone), encoded by (E_crouaniorum_2c_M_contig16_3346_1) or (E_crouaniorum_2c_M_contig19_4624_1) or (E_crouaniorum_2c_M_contig36_10946_1) or (E_crouaniorum_2c_M_contig5_13724_1) or (E_crouaniorum_2c_M_contig2_5692_1).
- (S)-malate + NAD+ <-> oxaloacetate + NADH + H+ in the cytosol. (S)-malate:NAD+ oxidoreductase, encoded by (E_crouaniorum_2c_M_contig4_12049_1) or (E_crouaniorum_2c_M_contig31_9759_1 and E_crouaniorum_2c_M_contig11_1734_1) or (E_crouaniorum_2c_M_contig10_1329_1) or (E_crouaniorum_2c_M_contig4_11618_1) or (E_crouaniorum_2c_M_contig31_9759_1) or (E_crouaniorum_2c_M_contig11_1734_1) or (E_crouaniorum_2c_M_contig22_6544_1).
- oxaloacetate + ATP <-> CO2 + phosphoenolpyruvate + ADP in the cytosol. ATP:oxaloacetate carboxy-lyase (transphosphorylating), encoded by E_crouaniorum_2c_M_contig22_6505_1.

Subsystem: superpathway of glyoxylate cycle and fatty acid degradation